AMP biosynthesis via salvage pathway in Oceanobacillus picturae

Class: Purine metabolism. Proteins placed by automatic annotation (unreviewed entries).

Sub-pathway: AMP from ADP
Step 1 of 1: adenylate kinase (EC 2.7.4.3). Genes: adk (BN988_03758, W9AQL8)
  AMP + ATP = 2 ADP [RHEA:12973]

Sub-pathway: AMP from adenine
Step 1 of 1: adenine phosphoribosyltransferase (EC 2.4.2.7). Genes: apt (BN988_00211, W9A8E8)
  AMP + diphosphate = 5-phospho-alpha-D-ribose 1-diphosphate + adenine [RHEA:16609]
